Organism: Trema orientale. Proteins placed by automatic annotation (unreviewed entries).

Sub-pathway: L-glutamate from 2-oxoglutarate and L-glutamine (NAD(+) route)
Step 1 of 1: glutamate synthase (NADH) (EC 1.4.1.14). Genes: TorGOGAT1 (TorRG33x02_072120, A0A2P5FGB7)
  2 L-glutamate + NAD(+) = L-glutamine + 2-oxoglutarate + NADH + H(+) [RHEA:13753]

Pathway: L-glutamate biosynthesis via GLT pathway (amino-acid biosynthesis) in Trema orientale.
